Phosphatidylethanolamine biosynthesis in Hymenobacter edaphi

Class: Phospholipid metabolism. Proteins placed by automatic annotation (unreviewed entries).

Sub-pathway: phosphatidylethanolamine from CDP-diacylglycerol
Step 2 of 2: phosphatidylserine decarboxylase (EC 4.1.1.65). Genes: psd (DLM85_18135, A0A328BC83)
  a 1,2-diacyl-sn-glycero-3-phospho-L-serine + H(+) = a 1,2-diacyl-sn-glycero-3-phosphoethanolamine + CO2 [RHEA:20828]
